EMBL GEMs Thermosediminibacter oceani DSM 16646: Transport
Organism: Thermosediminibacter oceani DSM 16646
62 reactions and 50 genes.
The model file names no subsystems; reactions are grouped by the subsystem or pathway that their identifiers have in BiGG, VMH, KEGG or MetaCyc, so a group may be only a fragment of its pathway.

1. 2  hydroxymethyl phenol transport inout via proton symport (2HXMPt6)
   H+ [extracellular space] + 2 Hydroxymethyl phenol [extracellular space] ⇌ H+ [cytosol] + 2 Hydroxymethyl phenol [cytosol]

2. 3  AMP transport inout via proton symport (3AMPt6)
   3'-AMP [extracellular space] + H+ [extracellular space] ⇌ H+ [cytosol] + 3'-AMP [cytosol]

3. 3  CMP transport in via proton symport (3CMPt6)
   3'-cmp [extracellular space] + H+ [extracellular space] ⇌ H+ [cytosol] + 3'-cmp [cytosol]

4. Guanosine 3  phsophate transport inout via proton symport (3GMPt6)
   3'-GMP [extracellular space] + H+ [extracellular space] ⇌ H+ [cytosol] + 3'-GMP [cytosol]

5. 3  UMP transport in via proton symport (3UMPt6)
   3'-UMP [extracellular space] + H+ [extracellular space] ⇌ H+ [cytosol] + 3'-UMP [cytosol]

6. 4 aminobenzoate extracellular to cytosol (ABZtex)
   4-Aminobenzoate [extracellular space] ⇌ 4-Aminobenzoate [cytosol]

7. Acetoin transport via ABC system (ACTNabc)
   ATP [cytosol] + H2O [cytosol] + R Acetoin [extracellular space] → ADP [cytosol] + H+ [cytosol] + Phosphate [cytosol] + R Acetoin [cytosol]

8. L-arabinose transport via proton symport (ARBt2r)
   L-Arabinose [extracellular space] + H+ [extracellular space] ⇌ L-Arabinose [cytosol] + H+ [cytosol]

9. Arbutin transport via PEPPyr PTS (ARBTpts)
   Phosphoenolpyruvate [cytosol] + Arbutin [extracellular space] → Arbutin 6-phosphate [cytosol] + Pyruvate [cytosol]

10. L aspartate reversible transport via proton symport (ASPt2r)
   L-Aspartate [extracellular space] + H+ [extracellular space] ⇌ L-Aspartate [cytosol] + H+ [cytosol]
   Genes: WP_013276915.1

11. Calcium efflux  via ABC system (CA2abc1), EC 3.6.3, 3.6.3.8
   ATP [cytosol] + Calcium [cytosol] + H2O [cytosol] → ADP [cytosol] + H+ [cytosol] + Phosphate [cytosol] + Calcium [extracellular space]
   Genes: WP_013275686.1

12. Cadminum transport out via antiport (CD2t4)
   Cadmium [cytosol] + H+ [extracellular space] + Potassium [extracellular space] → H+ [cytosol] + Potassium [cytosol] + Cadmium [extracellular space]

13. Cellobiose transport via PEP:Pyr PTS (CELLBpts_1)
   Phosphoenolpyruvate [cytosol] + Cellobiose [extracellular space] → Pyruvate [periplasm] + 6pgg c [cytosol]
   Genes: WP_013275169.1

14. Citrulline reversible transport via proton symport (CITRt2r)
   H+ [extracellular space] + L-Citrulline [extracellular space] ⇌ L-Citrulline [cytosol] + H+ [cytosol]

15. Copper export via ATPase (Cut1), EC 3.6.3.4
   ATP [cytosol] + Cu2+ [cytosol] + H2O [cytosol] → ADP [cytosol] + H+ [cytosol] + Phosphate [cytosol] + Cu2+ [extracellular space]
   Genes: WP_013275535.1

16. D-alanine transport via proton symport (DALAt2r)
   D-Alanine [extracellular space] + H+ [extracellular space] ⇌ D-Alanine [cytosol] + H+ [cytosol]
   Genes: WP_013276234.1

17. Dodecanoate transport via proton symport (DDCAt2pp)
   Dodecanoate (n-C12:0) [periplasm] + H+ [periplasm] → Dodecanoate (n-C12:0) [cytosol] + H+ [cytosol]

18. Dextrin transport in via proton symport (DEXTRINt2)
   H+ [extracellular space] + Dextrin [extracellular space] → H+ [cytosol] + Dextrin [cytosol]

19. Dipeptide transport via ABC system  cgly (DIPEPabc15)
   ATP [cytosol] + H2O [cytosol] + Cys-Gly [extracellular space] → ADP [cytosol] + Cys-Gly [cytosol] + H+ [cytosol] + Phosphate [cytosol]
   Genes: WP_013275477.1 and WP_013275478.1 and WP_013275479.1 and WP_013275480.1

20. D-serine transport via proton symport (DSERt2)
   H+ [extracellular space] + D-Serine [extracellular space] ⇌ H+ [cytosol] + D-Serine [cytosol]
   Genes: WP_013276234.1

21. Iron (II) transport via ABC system (FE2abc)
   ATP [cytosol] + H2O [cytosol] + Fe2+ [extracellular space] → ADP [cytosol] + Fe2+ [cytosol] + H+ [cytosol] + Phosphate [cytosol]
   Genes: WP_013275578.1 or WP_083768502.1 or (WP_013276471.1 and WP_083768502.1)

22. Formate transport in via proton symport (FORt2)
   Formate [extracellular space] + H+ [extracellular space] → Formate [cytosol] + H+ [cytosol]
   Genes: WP_013275588.1

23. D-fructose transport via PEP:Pyr PTS (FRUpts)
   Phosphoenolpyruvate [cytosol] + D-Fructose [extracellular space] → D-Fructose 1-phosphate [cytosol] + Pyruvate [cytosol]
   Genes: (WP_041423837.1 and WP_041423838.1) or (WP_013275671.1 and WP_013276211.1 and WP_041423839.1)

24. Fumarate reversible transport via symport (FUMt2r)
   Fumarate [extracellular space] + H+ [extracellular space] ⇌ Fumarate [cytosol] + H+ [cytosol]
   Genes: WP_083768531.1

25. Galactitol transport via PEP:Pyr PTS (GALTpts)
   Phosphoenolpyruvate [cytosol] + Galactitol [extracellular space] → Galactitol 1-phosphate [cytosol] + Pyruvate [cytosol]

26. D gluconate transport via proton symport (GLCNt2ir)
   H+ [extracellular space] + D Gluconate [extracellular space] → H+ [cytosol] + D Gluconate [cytosol]
   Genes: WP_013275466.1

27. D-gluconate transport via proton symport, reversible (GLCNt2r)
   D-Gluconate [extracellular space] + H+ [extracellular space] ⇌ D-Gluconate [cytosol] + H+ [cytosol]
   Genes: WP_013275466.1

28. L-glutamate transport via ABC system (GLUabc), EC 3.6.3.21
   ATP [cytosol] + H2O [cytosol] + L-Glutamate [extracellular space] → ADP [cytosol] + L-Glutamate [cytosol] + H+ [cytosol] + Phosphate [cytosol]
   Genes: WP_013276340.1 and WP_013276341.1

29. L glutamate transport via proton symport  reversible (GLUt2r)
   L-Glutamate [extracellular space] + H+ [extracellular space] ⇌ L-Glutamate [cytosol] + H+ [cytosol]
   Genes: WP_013275288.1 or WP_013275446.1 or WP_013276915.1

30. Na+/glutamate symport (GLUt4)
   L-Glutamate [extracellular space] + Sodium [extracellular space] → L-Glutamate [cytosol] + Sodium [cytosol]
   Genes: WP_013275288.1 or WP_013275446.1

31. Hexadecanoate transport via proton symport (HDCAt2pp)
   H+ [periplasm] + Hexadecanoate (n-C16:0) [periplasm] → H+ [cytosol] + Hexadecanoate (n-C16:0) [cytosol]

32. L histidine reversible transport via proton symport (HISt2r)
   H+ [extracellular space] + L-Histidine [extracellular space] ⇌ H+ [cytosol] + L-Histidine [cytosol]

33. Hydroquinone transport inout via proton symport (HQNt6)
   H+ [extracellular space] + Hydroquinone [extracellular space] ⇌ H+ [cytosol] + Hydroquinone [cytosol]

34. Indoleacetaldehyde transport  extracellular (ID3ACALDt)
   Indole 3 acetaldehyde [cytosol] ⇌ Indole 3 acetaldehyde [extracellular space]

35. L isoleucine reversible transport via proton symport (ILEt2r)
   H+ [extracellular space] + L-Isoleucine [extracellular space] ⇌ H+ [cytosol] + L-Isoleucine [cytosol]
   Genes: WP_013275003.1

36. L leucine reversible transport via proton symport (LEUt2r)
   H+ [extracellular space] + L-Leucine [extracellular space] ⇌ H+ [cytosol] + L-Leucine [cytosol]
   Genes: WP_013275003.1

37. Malate HNa lactate antiporter (MALt10)
   L-Lactate [cytosol] + Sodium [cytosol] + 2 H+ [extracellular space] + L-Malate [extracellular space] → 2 H+ [cytosol] + L-Malate [cytosol] + L-Lactate [extracellular space] + Sodium [extracellular space]
   Genes: WP_013276270.1

38. L malate reversible transport via proton symport (MALt2r)
   H+ [extracellular space] + L-Malate [extracellular space] ⇌ H+ [cytosol] + L-Malate [cytosol]
   Genes: WP_083768531.1

39. D-mannose transport via PEP:Pyr PTS (MANpts)
   Phosphoenolpyruvate [cytosol] + D-Mannose [extracellular space] → D-Mannose 6-phosphate [cytosol] + Pyruvate [cytosol]
   Genes: WP_013275671.1 and WP_013276211.1 and WP_041423839.1

40. L-methionine transport via ABC system (METabc)
   ATP [cytosol] + H2O [cytosol] + L-Methionine [extracellular space] → ADP [cytosol] + H+ [cytosol] + L-Methionine [cytosol] + Phosphate [cytosol]
   Genes: WP_013276910.1 and WP_013276911.1 and WP_013276912.1

41. Magnesium transport in/out via permease (no H+) (MGt5)
   Magnesium [extracellular space] → Magnesium [cytosol]
   Genes: WP_013275662.1 or WP_013275663.1 or WP_013276598.1

42. Mannitol transport via PEP:Pyr PTS (MNLpts)
   Phosphoenolpyruvate [cytosol] + D-Mannitol [extracellular space] → D-Mannitol 1-phosphate [cytosol] + Pyruvate [cytosol]
   Genes: WP_013275671.1 and WP_013276211.1 and WP_041423800.1

43. Manganese transport in via proton symport (MNt2)
   H+ [extracellular space] + Mn2+ [extracellular space] → H+ [cytosol] + Mn2+ [cytosol]
   Genes: WP_083768528.1

44. Nickel transport via ABC system (NIabc), EC 3.6.3.24
   ATP [cytosol] + H2O [cytosol] + Nickel [extracellular space] → ADP [cytosol] + H+ [cytosol] + Nickel [cytosol] + Phosphate [cytosol]

45. Octadecanoate transport via proton symport (OCDCAt2pp)
   H+ [periplasm] + Octadecanoate (n-C18:0) [periplasm] → H+ [cytosol] + Octadecanoate (n-C18:0) [cytosol]

46. Octadecenoate transport via proton symport (OCDCEAt2pp)
   H+ [periplasm] + Octadecenoate (n-C18:1) [periplasm] → H+ [cytosol] + Octadecenoate (n-C18:1) [cytosol]

47. PACt2r
   H+ [extracellular space] + Phenylacetic acid [extracellular space] ⇌ H+ [cytosol] + Phenylacetic acid [cytosol]

48. L phenylalanine reversible transport via proton symport (PHEt2r)
   H+ [extracellular space] + L-Phenylalanine [extracellular space] ⇌ H+ [cytosol] + L-Phenylalanine [cytosol]

49. Phosphate transport via ABC system (PIabc), EC 3.6.3.27
   ATP [cytosol] + H2O [cytosol] + Phosphate [extracellular space] → ADP [cytosol] + H+ [cytosol] + 2 Phosphate [cytosol]
   Genes: WP_041424089.1

50. Phosphate transport in/out via three Na+ symporter (PIt7)
   3 Sodium [extracellular space] + Phosphate [extracellular space] → 3 Sodium [cytosol] + Phosphate [cytosol]
   Genes: WP_013276242.1

51. Raffinose transport in via proton symport (RAFFINt2)
   H+ [extracellular space] + Raffinose [extracellular space] → H+ [cytosol] + Raffinose [cytosol]

52. Riboflavin transport in via proton symport (RIBFLVt2)
   H+ [extracellular space] + Riboflavin [extracellular space] → H+ [cytosol] + Riboflavin [cytosol]
   Genes: WP_013276645.1

53. Ferredoxin:NAD oxidoreductase ( 2 protons traslocation) (RNF)
   3 H+ [cytosol] + NAD+ [cytosol] + Ferredoxin (reduced form 4:2) [cytosol] → NADH [cytosol] + 2 H+ [extracellular space] + Ferredoxin (oxidized form 4:2) [cytosol]
   Genes: WP_013275514.1 and WP_013275515.1 and WP_013275516.1 and WP_013275517.1 and WP_013275518.1 and WP_013275519.1

54. Salicin transport via PEP:Pyr PTS (SALCpts)
   Phosphoenolpyruvate [cytosol] + Salicin [extracellular space] → Pyruvate [cytosol] + Salicin 6-phosphate [cytosol]

55. Sulfur diffusion (St)
   Sulfur [extracellular space] ⇌ Sulfur [cytosol]
   Genes: none (spontaneous)

56. Thiamine transport via ABC system (THMabc)
   ATP [cytosol] + H2O [cytosol] + Thiamin [extracellular space] → ADP [cytosol] + H+ [cytosol] + Phosphate [cytosol] + Thiamin [cytosol]

57. L tryptophan reversible transport via proton symport (TRPt2r)
   H+ [extracellular space] + L-Tryptophan [extracellular space] ⇌ H+ [cytosol] + L-Tryptophan [cytosol]
   Genes: WP_013274911.1

58. Tetradecanoate transport via proton symport (TTDCAt2pp)
   H+ [periplasm] + Tetradecanoate (n-C14:0) [periplasm] → H+ [cytosol] + Tetradecanoate (n-C14:0) [cytosol]

59. L valine reversible transport via proton symport (VALt2r)
   H+ [extracellular space] + L-Valine [extracellular space] ⇌ H+ [cytosol] + L-Valine [cytosol]
   Genes: WP_013275003.1

60. D-xylose transport via ABC system (XYLabc)
   ATP [cytosol] + H2O [cytosol] + D-Xylose [extracellular space] → ADP [cytosol] + H+ [cytosol] + Phosphate [cytosol] + D-Xylose [cytosol]
   Genes: WP_013275410.1 and WP_013276622.1 and WP_013276623.1

61. Cobalt transport via ABC system (COabc)
   ATP [cytosol] + H2O [cytosol] + Co2+ [extracellular space] → ADP [cytosol] + Co2+ [cytosol] + H+ [cytosol] + Phosphate [cytosol]
   Genes: WP_013274991.1 and WP_013274992.1 and WP_013274993.1

62. Cobalt (Co+2) transport via diffusion (extracellular to cytoplasm) (COBALTt5)
   Co2+ [cytosol] ⇌ Co2+ [extracellular space]
   Genes: WP_013276598.1